# Arginine and proline metabolism - Arcobacter porcinus
KEGG pathway apoc00330
Organism: Arcobacter porcinus (Prokaryotes > Bacteria > Campylobacterota > Arcobacter)
The steps and any description are KEGG's general ones. This genome's genes are matched to them by orthology.
Class: Metabolism > Amino acid metabolism

Proline biosynthesis, glutamate => proline (module M00015, complete in this genome)
(1) L-Glutamate => L-Glutamyl 5-phosphate. ATP + L-Glutamate <=> ADP + L-Glutamyl 5-phosphate (R00239, EC 2.7.2.11). Catalysed by glutamate 5-kinase: proB (APORC_1597).
(2) L-Glutamyl 5-phosphate => L-Glutamate 5-semialdehyde. L-Glutamate 5-semialdehyde + Orthophosphate + NADP+ <=> L-Glutamyl 5-phosphate + NADPH + H+ (R03313, EC 1.2.1.41). Catalysed by glutamate-5-semialdehyde dehydrogenase: proA (APORC_1377).
(3) L-Glutamate 5-semialdehyde <=> (S)-1-Pyrroline-5-carboxylate. L-Glutamate 5-semialdehyde <=> (S)-1-Pyrroline-5-carboxylate + H2O (R03314). Non-enzymatic.
(4) (S)-1-Pyrroline-5-carboxylate <=> L-Proline. L-Proline + NADP+ <=> (S)-1-Pyrroline-5-carboxylate + NADPH + H+ (R01251, EC 1.5.1.2). Catalysed by pyrroline-5-carboxylate reductase: proC (APORC_0505).

Polyamine biosynthesis, arginine => agmatine => putrescine => spermidine (module M00133, partly present)
(1) L-Arginine => Agmatine. L-Arginine <=> Agmatine + CO2 (R00566, EC 4.1.1.19). Catalysed by arginine decarboxylase: speA (APORC_0582).
(2) Agmatine => Putrescine. Agmatine + H2O <=> Putrescine + Urea (R01157, EC 3.5.3.11). Catalysed by agmatinase: speB (APORC_1565).
(3) New starting compound: S-Adenosyl-L-methionine => S-Adenosylmethioninamine. Reaction R00178. No gene is listed for this step.
(4) S-Adenosylmethioninamine + Putrescine => Spermidine. S-Adenosylmethioninamine + Putrescine <=> 5'-Methylthioadenosine + Spermidine (R01920, EC 2.5.1.16). Catalysed by spermidine synthase: speE (APORC_0151).

Further reactions
  (S)-1-Pyrroline-5-carboxylate <=> L-Proline. L-Proline + NAD+ <=> (S)-1-Pyrroline-5-carboxylate + NADH + H+ (R01248, EC 1.5.1.2). Catalysed by pyrroline-5-carboxylate reductase: proC.
  Agmatine => N1-[(S)-3-amino-3-carboxypropyl]agmatine. N1-[(S)-3-amino-3-carboxypropyl]agmatine + NADP+ + H2O <=> Agmatine + L-Aspartate 4-semialdehyde + NADPH + H+ (R13291, EC 1.5.1.55). Catalysed by carboxyaminopropylagmatine dehydrogenase: APORC_1413.
  N1-[(S)-3-amino-3-carboxypropyl]agmatine => N1-(3-Aminopropyl)agmatine. N1-[(S)-3-amino-3-carboxypropyl]agmatine <=> N1-(3-Aminopropyl)agmatine + CO2 (R13284, EC 4.1.1.127). Catalysed by carboxyaminopropylagmatine decarboxylase: nspC (APORC_1412).
  L-1-Pyrroline-3-hydroxy-5-carboxylate => Hydroxyproline. Hydroxyproline + NAD+ <=> L-1-Pyrroline-3-hydroxy-5-carboxylate + NADH + H+ (R03291, EC 1.5.1.2). Catalysed by pyrroline-5-carboxylate reductase: proC.
  L-1-Pyrroline-3-hydroxy-5-carboxylate => Hydroxyproline. Hydroxyproline + NADP+ <=> L-1-Pyrroline-3-hydroxy-5-carboxylate + NADPH + H+ (R03293, EC 1.5.1.2). Catalysed by pyrroline-5-carboxylate reductase: proC.
  L-erythro-4-Hydroxyglutamate => (4R)-4-Hydroxy-2-oxoglutarate. L-erythro-4-Hydroxyglutamate + 2-Oxoglutarate <=> (4R)-4-Hydroxy-2-oxoglutarate + L-Glutamate (R05052, EC 2.6.1.1). Catalysed by aspartate aminotransferase: aspB (APORC_1151).

Compounds on the reference map, across all species
Peptide; S-Adenosyl-L-methionine; Pyruvate; L-Glutamate; Glyoxylate; L-Arginine; L-Ornithine; Urea; Putrescine; L-Proline; Agmatine; Sarcosine; p-Coumaroyl-CoA; Creatine; Spermidine; 4-Aminobutanoate; Feruloyl-CoA; 5-Aminopentanoate; N-Carbamoylputrescine; L-Aspartate 4-semialdehyde; Nitric oxide; 4-Aminobutyraldehyde; Guanidinoacetate; Spermine; D-Proline; Creatinine; Homocarnosine; 1,3-Diaminopropane; 4-Guanidinobutanoate; N-Carbamoylsarcosine; 5-Amino-2-oxopentanoic acid; S-Adenosylmethioninamine; Hydroxyproline; L-Glutamate 5-semialdehyde; N-Acetyl-L-glutamate 5-semialdehyde; Nopaline; Phosphocreatine; N-Methylhydantoin; 4-Guanidinobutanal; N-Acetylputrescine; 4-Acetamidobutanoate; 4-Guanidinobutanamide; Phosphoguanidinoacetate; L-Glutamyl 5-phosphate; N2-Succinyl-L-arginine; Norspermidine; N2-Succinyl-L-ornithine; 1-Pyrroline-2-carboxylate; 5-Guanidino-2-oxopentanoate; (S)-1-Pyrroline-5-carboxylate; Octopine; L-1-Pyrroline-3-hydroxy-5-carboxylate; trans-3-Hydroxy-L-proline; N-Succinyl-L-glutamate; N-Succinyl-L-glutamate 5-semialdehyde; N(omega)-Hydroxyarginine; N4-Acetylaminobutanal; L-4-Hydroxyglutamate semialdehyde; L-Arginine phosphate; (4R)-4-Hydroxy-2-oxoglutarate; L-erythro-4-Hydroxyglutamate; Feruloylputrescine; gamma-L-Glutamylputrescine; gamma-Glutamyl-gamma-aminobutyraldehyde; 4-(L-gamma-Glutamylamino)butanoate; Carboxyspermidine; Carboxynorspermidine; p-Coumaroylputrescine; cis-3-Hydroxy-L-proline; N1-(3-Aminopropyl)agmatine; N1-[(S)-3-amino-3-carboxypropyl]agmatine

Modules complete in this genome
  Proline biosynthesis, glutamate => proline (M00015)

Related pathways
  Citrate cycle (TCA cycle); Arginine biosynthesis; Alanine, aspartate and glutamate metabolism; Glycine, serine and threonine metabolism; Cysteine and methionine metabolism; beta-Alanine metabolism; D-Amino acid metabolism; Glutathione metabolism; Glyoxylate and dicarboxylate metabolism; Butanoate metabolism; Pantothenate and CoA biosynthesis
